Ubiquinone biosynthesis in Proteiniborus MB09-C3

Genome GCF_030263895.1 (Clostridia); 3 of 9 orthologous groups present.

- UbiD, 3-polyprenyl-4-hydroxybenzoate decarboxylase catalytic subunit (COG0043; EC 4.1.1.98): QO263_RS02235 (WP_285625964.1, 454 aa)
  a 4-hydroxy-3-(all-trans-polyprenyl)benzoate + H(+) = a 2-(all-trans-polyprenyl)phenol + CO2
- UbiX, 3-polyprenyl-4-hydroxybenzoate decarboxylase partner subunit (COG0163; EC 2.5.1.129): QO263_RS02240 (WP_285625966.1, 184 aa)
  dimethylallyl phosphate + FMNH2 = prenylated FMNH2 + phosphate
- UbiG, 2-polyprenyl-6-hydroxyphenol methylase (COG2227; EC 2.1.1.222): QO263_RS01660 (WP_285625693.1, 251 aa), QO263_RS01790 (WP_285625765.1, 241 aa), QO263_RS03120 (WP_285626329.1, 259 aa), QO263_RS15345 (WP_285623222.1, 284 aa), QO263_RS18310 (WP_285624642.1, 245 aa), QO263_RS18400 (WP_285624688.1, 292 aa), QO263_RS18515 (WP_285624739.1, 222 aa)
  a 3-(all-trans-polyprenyl)benzene-1,2-diol + S-adenosyl-L-methionine = a 2-methoxy-6-(all-trans-polyprenyl)phenol + S-adenosyl-L-homocysteine + H(+)
Not found in this genome: UbiC (COG3161), UbiA (COG0382), UbiH (COG0654), AarF (COG0661), COQ7 (COG2941), COQ4 (COG5031)
